Glycine biosynthesis in Methanolobus tindarius DSM 2278

Class: Amino-acid biosynthesis. Proteins placed by automatic annotation (unreviewed entries).

Sub-pathway: glycine from L-serine
Step 1 of 1: glycine hydroxymethyltransferase (EC 2.1.2.1). Genes: glyA (MettiDRAFT_1396, W9DR46)
  (6R)-5,10-methylene-5,6,7,8-tetrahydrofolate + glycine + H2O = (6S)-5,6,7,8-tetrahydrofolate + L-serine [RHEA:15481]
